One subsystem of AGORA2 Anaerostipes hadrus ERR1022423, a genome-scale metabolic model of Anaerostipes hadrus ERR1022423, version 2.01: 11 reactions and 11 genes.

1. ATP phosphoribosyltransferase, EC 2.4.2.17
   ATP + 5-Phospho-alpha-D-ribose 1-diphosphate → Diphosphate + 1-(5-Phosphoribosyl)-ATP  (cytosol)
   Genes: ERR1022423.contigs.RAST.CDS.2840 or (unknown gene and ERR1022423.contigs.RAST.CDS.2839)

2. phosphoribosyl-ATP pyrophosphatase, EC 3.6.1.31
   H2O + 1-(5-Phosphoribosyl)-ATP → H+ + Diphosphate + 1-(5-Phosphoribosyl)-AMP  (cytosol)
   Genes: ERR1022423.contigs.RAST.CDS.2843 and ERR1022423.contigs.RAST.CDS.2843

3. phosphoribosyl-AMP cyclohydrolase, EC 3.5.4.19
   H2O + 1-(5-Phosphoribosyl)-AMP → 1-(5-Phosphoribosyl)-5-[(5-phosphoribosylamino)methylideneamino]imidazole-4-carboxamide  (cytosol)
   Genes: ERR1022423.contigs.RAST.CDS.2843 and ERR1022423.contigs.RAST.CDS.2843

4. 1-(5-phosphoribosyl)-5-[(5-phosphoribosylamino)methylideneamino)imidazole-4-carboxamide isomerase, EC 5.3.1.16
   1-(5-Phosphoribosyl)-5-[(5-phosphoribosylamino)methylideneamino]imidazole-4-carboxamide ⇌ 5-[(5-phospho-1-deoxyribulos-1-ylamino)methylideneamino]-1-(5-phosphoribosyl)imidazole-4-carboxamide  (cytosol)
   Genes: ERR1022423.contigs.RAST.CDS.1168 or ERR1022423.contigs.RAST.CDS.2843

5. Imidazole-glycerol-3-phosphate synthase, EC 2.4.2.-
   L-glutamine + 5-[(5-phospho-1-deoxyribulos-1-ylamino)methylideneamino]-1-(5-phosphoribosyl)imidazole-4-carboxamide → 5-Amino-1-(5-Phospho-D-ribosyl)imidazole-4-carboxamide + D-erythro-1-(Imidazol-4-yl)glycerol 3-phosphate + L-glutamate + H+  (cytosol)
   Genes: ERR1022423.contigs.RAST.CDS.2339 and ERR1022423.contigs.RAST.CDS.2338

6. imidazoleglycerol-phosphate dehydratase, EC 4.2.1.19
   D-erythro-1-(Imidazol-4-yl)glycerol 3-phosphate → H2O + 3-(Imidazol-4-yl)-2-oxopropyl phosphate  (cytosol)
   Genes: ERR1022423.contigs.RAST.CDS.2842

7. Histidinol-phosphate aminotransferase (EC 2.6.1.9)
   2-Oxoglutarate + L-Histidinol phosphate ⇌ L-glutamate + 3-(Imidazol-4-yl)-2-oxopropyl phosphate  (cytosol)
   Genes: unknown gene and ERR1022423.contigs.RAST.CDS.1546

8. histidinol-phosphatase, EC 3.1.3.15
   H2O + L-Histidinol phosphate → L-Histidinol + phosphate  (cytosol)
   Genes: ERR1022423.contigs.RAST.CDS.509

9. L-histidinol:NAD+ oxidoreductase
   L-Histidinol + NAD+ ⇌ H+ + L-Histidinal + NADH  (cytosol)
   Genes: ERR1022423.contigs.RAST.CDS.2841

10. L-histidinal:NAD+ oxidoreductase
   H2O + L-Histidinal + NAD+ → 2 H+ + L-histidine + NADH  (cytosol)
   Genes: ERR1022423.contigs.RAST.CDS.2841

11. Imidazole Acetaldeyde Dehydrogenase, EC 1.2.1.3
   H2O + imidazole-4-acetaldehyde + NAD+ → 2 H+ + imidazol-4-ylacetate + NADH  (cytosol)
   Genes: ERR1022423.contigs.RAST.CDS.2221

Subsystem: Histidine metabolism